# Lipid metabolism > glycerolipid biosynthesis > phosphatidylcholine > choline homeostasis > choline kinase

Organism: Lolium perenne
Source: MapMan bin assignment (PLAZA 5.0)

Genes assigned to this bin (4):
V3.Lp_chr3_0G16234, V3.Lp_chr1_0G15698, V3.Lp_chr7_0.1G500, V3.Lp_chr1_0G17140

Identifier: 5.2.5.5.2
Parent bin: Lipid metabolism > glycerolipid biosynthesis > phosphatidylcholine > choline homeostasis
